One subsystem of Vibrio_splendidus_S51_bc46__testmultiplegenomes_RAST_fbamodel_SEED_model (TheMEMOLab/SalmonMicrobialGenomeAtlas_SMGA), a genome-scale metabolic model of Vibrio splendidus: 3 reactions and 4 genes.
The model file names no subsystems; reactions are grouped by the subsystem or pathway that their identifiers have in BiGG, VMH, KEGG or MetaCyc, so a group may be only a fragment of its pathway.

- O2 + Homogentisate => H+ + 4-Maleylacetoacetate in the cytosol_0. Homogentisate:oxygen 1,2-oxidoreductase (decyclizing) (EC 1.13.11.5), encoded by Vibrio_splendidus_S51_bc46__testmultiplegenomes.RAST.CDS.4233.
- 5-Carboxymethyl-2-hydroxymuconate <=> 5-Carboxy-2-oxohept-3-enedioate in the cytosol_0. 5 Carboxymethyl 2 hydroxymuconate delta2 delta4 2 oxo delta3 isomerase (EC 5.3.3.10), encoded by Vibrio_splendidus_S51_bc46__testmultiplegenomes.RAST.CDS.2957.
- H+ + Fumarate + Acetoacetate <=> H2O + Fumarylacetoacetate in the cytosol_0. 4 fumarylacetoacetate fumarylhydrolase (EC 3.7.1.2), encoded by Vibrio_splendidus_S51_bc46__testmultiplegenomes.RAST.CDS.4234 or Vibrio_splendidus_S51_bc46__testmultiplegenomes.RAST.CDS.1865.

Genes: Vibrio_splendidus_S51_bc46__testmultiplegenomes.RAST.CDS.4233, Vibrio_splendidus_S51_bc46__testmultiplegenomes.RAST.CDS.2957, Vibrio_splendidus_S51_bc46__testmultiplegenomes.RAST.CDS.4234, Vibrio_splendidus_S51_bc46__testmultiplegenomes.RAST.CDS.1865

Subsystem: Tyrosine metabolism